N-acetylneuraminate degradation in Eleutherodactylus coqui

Class: Amino-sugar metabolism. Proteins placed by automatic annotation (unreviewed entries).

Sub-pathway: D-fructose 6-phosphate from N-acetylneuraminate
Step 4 of 5: N-acetylglucosamine-6-phosphate deacetylase (EC 3.5.1.25). Genes: GDO78_002301 (A0A8J6EVL2)
  N-acetyl-D-glucosamine 6-phosphate + H2O = D-glucosamine 6-phosphate + acetate [RHEA:22936]

Not placed at a step:
Member: N-acylglucosamine 2-epimerase (EC 5.1.3.8). Genes: GDO78_013096 (A0A8J6K3I0)
  an N-acyl-D-glucosamine = an N-acyl-D-mannosamine [RHEA:19033]
